Organism: Xenopus tropicalis

Receptors in cell-cell communication lists:
prtg: listed by ConnectomeDB2025; inferred from the human pair; PMID 20335479

Ligand: dnajb11